C21-steroid hormone metabolism in Anas zonorhyncha

Class: Lipid metabolism. Proteins placed by automatic annotation (unreviewed entries).

Member: cholesterol monooxygenase (side-chain-cleaving) (EC 1.14.15.6). Genes: ENSAZOG00000012479.1 (A0A8B9V589)
  6 reduced [adrenodoxin] + cholesterol + 3 O2 + 6 H(+) = 4-methylpentanal + pregnenolone + 6 oxidized [adrenodoxin] + 4 H2O [RHEA:35739]
